Cell cycle organisation > mitosis and meiosis > sister chromatid separation > cohesin loading > adherin-recruiting kinase (CDC7)
Avicennia marina, MapMan bin assignment (PLAZA 5.0)

Identifier: 13.3.4.2.2
Parent bin: Cell cycle organisation > mitosis and meiosis > sister chromatid separation > cohesin loading

Genes assigned to this bin (1):
- MSTRG.1950
